XMP biosynthesis via de novo pathway in Legionella israelensis

Class: Purine metabolism. Proteins placed by automatic annotation (unreviewed entries).

Sub-pathway: XMP from IMP
Step 1 of 1: IMP dehydrogenase (EC 1.1.1.205). Genes: guaB (Lisr_1092, A0A0W0W3K9)
  IMP + NAD(+) + H2O = XMP + NADH + H(+) [RHEA:11708]
